# Sulfur relay system - Tenacibaculum jejuense
KEGG pathway tje04122
Organism: Tenacibaculum jejuense (Prokaryotes > Bacteria > Bacteroidota > Tenacibaculum)
Projected from a reference pathway through KEGG orthologs, so not all of it need apply to this organism.
Class: Genetic Information Processing > Folding, sorting and degradation

Ubiquitin and ubiquitin-like proteins (Ubls) are signalling messengers that control many cellular functions, such as cell proliferation, apoptosis, and DNA repair. It is suggested that Ub-protein modification evolved from prokaryotic sulfurtransfer systems. Molybdenum cofactor (Moco) and thiamin are sulfur-containing cofactors whose biosynthesis includes a key sulfur transfer step that uses unique sulfur carrier proteins, MoaD and ThiS. Ubiquitin, MoaD, and ThiS are all structurally related proteins whose C-termini are activated through adenylation by homologous E1-like enzymes. s2T biosynthesis may share similar chemistry with Moco and thiamin synthesis. In Saccharomyces cerevisiae, Urm1 and Uba4 function as part of a ubl protein conjugation system, though they have sequence homology to bacterial sulfur-transfer enzymes and the ability to function in sulfur transfer.

[Interactions and regulation (reference wiring, genes placed by orthology)]
  iscS activates TJEJU_2724 [TST].
  TJEJU_3349 [moaD] binds moeZ/TJEJU_3676 [moeB].
  TJEJU_3349 [moaD] activates TJEJU_3347 [MOCS2B].
  iscS activates moeZ/TJEJU_3676 [moeB].

[Genes]
  iscS (TJEJU_1501): cysteine desulfurase [K04487; EC 2.8.1.7]
  TJEJU_2724: Thiosulfate sulfurtransferase, rhodanese [K01011; EC 2.8.1.1, 2.8.1.2]
  mnmA (TJEJU_1781): tRNA-specific 2-thiouridylase MnmA [K00566; EC 2.8.1.13]
  TJEJU_3347: Molybdopterin biosynthesis moae protein [K03635; EC 2.8.1.12]
  TJEJU_3345: Molybdenum cofactor biosynthesis protein MoaA [K03639; EC 4.1.99.22]
  TJEJU_3349: putative Molybdopterin synthase sulfur carrier subunit [K03636]
  TJEJU_3676: UBA/THIF-type NAD/FAD binding protein [K21029; EC 2.7.7.80]
  moeZ (TJEJU_3379): putative adenylyltransferase/sulfurtransferase MoeZ [Includes: Sulfur carrier protein CysO adenylyltransferase; Sulfur carrier protein CysO sulfurtransferase] [K21147; EC 2.7.7.80, 2.7.7.-, 2.8.1.11, 2.8.1.-]
  TJEJU_3346: Bifunctional protein [K03637; EC 4.6.1.17]
  mogA (TJEJU_2279): molybdochelatase MogA, involved in Moco biosynthesis [K03831; EC 2.7.7.75]
  TJEJU_3391: conserved protein of unknown function [K03154]
